Glycolate biosynthesis in Allosphingosinicella humi

Class: Organic acid metabolism. Proteins placed by automatic annotation (unreviewed entries).

Sub-pathway: glycolate from 2-phosphoglycolate
Step 1 of 1: phosphoglycolate phosphatase (EC 3.1.3.18). Genes: gph (DF286_14765, A0A2U2IZ78)
  2-phosphoglycolate + H2O = glycolate + phosphate [RHEA:14369]
